Peptidoglycan recycling in Amaricoccus macauensis

Class: Cell wall biogenesis. Proteins placed by automatic annotation (unreviewed entries).

Member: anhydro-N-acetylmuramic acid kinase (EC 2.7.1.170). Genes: anmK (HNP73_002038, A0A840SSB8)
  1,6-anhydro-N-acetyl-beta-muramate + ATP + H2O = N-acetyl-D-muramate 6-phosphate + ADP + H(+) [RHEA:24952]
